AGORA2 Bacteroides barnesiae DSM 18169 JCM 13652: Alanine and aspartate metabolism
Organism: Bacteroides barnesiae DSM 18169 JCM 13652
8 reactions and 10 genes.

- L-alanine <-> D-alanine in the cytosol. Alanine Racemase (EC 5.1.1.1), encoded by C510_RS0107715.
- 2 D-alanine + ATP -> ADP + D-Alanyl-D-alanine + H+ + phosphate in the cytosol. D-alanine--D-alanine ligase (EC 6.3.2.4), no gene assigned.
- L-aspartate + ATP + L-citrulline -> AMP + N(omega)-(L-Arginino)succinate + H+ + Diphosphate in the cytosol. Argininosuccinate Synthase (EC 6.3.4.5), encoded by C510_RS0104015.
- N(omega)-(L-Arginino)succinate <-> L-arginine + Fumarate in the cytosol. Argininosuccinate Lyase (EC 4.3.2.1), encoded by argH [C510_RS0104550].
- L-aspartate + ATP + L-glutamine + H2O -> AMP + L-asparagine + L-glutamate + H+ + Diphosphate in the cytosol. Asparagine Synthase (Glutamine-Hydrolysing) (EC 6.3.5.4), encoded by asnB [C510_RS0107460].
- 2-Oxoglutarate + L-aspartate <-> L-glutamate + Oxaloacetate in the cytosol. Aspartate Transaminase (EC 2.6.1.1), encoded by C510_RS0114950 or C510_RS0108700 or C510_RS0111210 or C510_RS0105625.
- L-aspartate + ATP + Ammonium -> AMP + L-asparagine + H+ + Diphosphate in the cytosol. asparagine synthetase (EC 6.3.1.1), encoded by asnA [C510_RS0110920].
- L-aspartate -> Fumarate + Ammonium in the cytosol. L-aspartase (EC 4.3.1.1), encoded by C510_RS0103730.